Pathway: ABC transporters - Vreelandella aquamarina Althf1
KEGG pathway haxi02010
Organism: Vreelandella aquamarina Althf1 (Prokaryotes > Bacteria > other Gammaproteobacteria > Vreelandella)
The steps and any description are KEGG's general ones. This genome's genes are matched to them by orthology.
Class: Environmental Information Processing > Membrane transport

Interactions and regulation (reference wiring, genes placed by orthology)
  Sulfate/Thiosulfate is linked to the complex of HAALTHF_45920n [cysA] + HAALTHF_45890n [cysW] + cysT + cysP (relation type not given).
  Orthophosphate is linked to the complex of pstB/HAALTHF_44620n [pstB] + HAALTHF_44630n [pstA]/HAALTHF_11050n [pstA] + HAALTHF_11060n [pstC] + HAALTHF_44680n [pstS]/HAALTHF_11070n [pstS] (relation type not given).
  Tungstate is linked to the complex of HAALTHF_30250n [tupC] + HAALTHF_30260n [tupB] + HAALTHF_30240n [tupA] (relation type not given).
  L-Glutamine is linked to the complex of HAALTHF_09600n [glnQ] + HAALTHF_09590n [glnP] + glnH (relation type not given).
  Orthophosphoric monoester is linked to the complex of phnC + HAALTHF_31280n [phnE] + phnD (relation type not given).
  Capsular polysaccharide is linked to the complex of HAALTHF_29420n [kpsT] + HAALTHF_29200n [kpsE] (relation type not given).
  Teichoic acid is linked to HAALTHF_27930n [tagH] (relation type not given).
  4-Amino-5-hydroxymethyl-2-methylpyrimidine/N-Formyl-4-amino-5-aminomethyl-2-methylpyrimidine is linked to HAALTHF_37240n [thiY] (relation type not given).
  Fe3+ is linked to HAALTHF_18460n [afuA] (relation type not given).
  Molybdate is linked to the complex of HAALTHF_20760n [modC] + HAALTHF_20750n [modB] + HAALTHF_20730n [modA] (relation type not given).
  L-Amino acid is linked to the complex of HAALTHF_12190n [aapP] + HAALTHF_12200n [aapM] + HAALTHF_12220n [aapQ] + HAALTHF_12240n [aapJ]/HAALTHF_12250n [aapJ] (relation type not given).
  Lipoprotein is linked to the complex of HAALTHF_18470n [lolD]/HAALTHF_32730n [lolD] + HAALTHF_32720n [lolC_E_F] (relation type not given).
  Putrescine is linked to the complex of potI + potF + HAALTHF_46190n [potH] (relation type not given).
  L-Arginine/L-Ornithine is linked to the complex of hisQ + HAALTHF_26740n [aotM] + argT (relation type not given).
  Lipopolysaccharide is linked to the complex of HAALTHF_31880n [lptB] + HAALTHF_00840n [lptG] + HAALTHF_00860n [lptF] (relation type not given).
  Heme is linked to the complex of ccmA + ccmB + ccmC (relation type not given).
  Maltose/Maltodextrin is linked to the complex of malK/HAALTHF_42990n [malK] + HAALTHF_42820n [malG] + HAALTHF_42800n [malF] + HAALTHF_42770n [malE] (relation type not given).
  Betaine/Choline/L-Proline is linked to the complex of HAALTHF_23020n [proV] + HAALTHF_23010n [proW] + opuAC group (opuAC, HAALTHF_22990n [proX], HAALTHF_26900n [proX], HAALTHF_40130n [proX]) (relation type not given).
  Betaine/Choline/L-Proline is linked to the complex of HAALTHF_36440n [opuA] + HAALTHF_36450n [opuBD] + HAALTHF_36430n [opuC] (relation type not given).
  Galactose oligosaccharide/Cyclomaltodextrin/Maltodextrin is linked to malK/HAALTHF_42990n [malK] (relation type not given).
  L-Valine/L-Leucine/L-Isoleucine is linked to the complex of HAALTHF_34160n [livF] + HAALTHF_34200n [livM] + HAALTHF_34180n [livH] + HAALTHF_44230n [livK]/HAALTHF_44240n [livK]/HAALTHF_34170n [livK] (relation type not given).
  Mannitol/D-Sorbitol is linked to malK/HAALTHF_42990n [malK] (relation type not given).
  D-Methionine is linked to the complex of HAALTHF_34950n [metN] + metI + metQ (relation type not given).
  Urea is linked to the complex of HAALTHF_12460n [urtE]/HAALTHF_12920n [urtE] + HAALTHF_12440n [urtD]/HAALTHF_12910n [urtD] + HAALTHF_12430n [urtC]/HAALTHF_12410n [urtC]/HAALTHF_12420n [urtC] + HAALTHF_12400n [urtB]/HAALTHF_12850n [urtB] + HAALTHF_12380n [urtA]/HAALTHF_12840n [urtA] (relation type not given).
  alpha,alpha-Trehalose/Maltose is linked to the complex of malK/HAALTHF_42990n [malK] + HAALTHF_42930n [thuG] + HAALTHF_42920n [thuF] + HAALTHF_49950n [thuE]/HAALTHF_42910n [thuE] (relation type not given).
  Phospholipid is linked to the complex of HAALTHF_32000n [mlaF]/HAALTHF_36560n [mlaF] + HAALTHF_32020n [mlaE]/HAALTHF_36570n [mlaE] + HAALTHF_32040n [mlaC] + HAALTHF_32030n [mlaD]/HAALTHF_36540n [mlaD] + HAALTHF_32050n [mlaB] (relation type not given).
  Coelichelin/Fe-enterobactin is linked to the complex of HAALTHF_23200n [fagD] + HAALTHF_23220n [fepD] + HAALTHF_23240n [fepC] + HAALTHF_23230n [fepG] (relation type not given).
  Fe(III)hydroxamate is linked to the complex of HAALTHF_50950n [fhuD]/HAALTHF_12040n [fhuD] + HAALTHF_50770n [fhuB] + HAALTHF_51420n [fhuC] (relation type not given).
  Biotin is linked to HAALTHF_14020n [bioY] (relation type not given).
  Biotin is linked to HAALTHF_14020n [bioY] (relation type not given).
  sn-Glycerol 3-phosphate is linked to the complex of HAALTHF_05650n [ugpC]/HAALTHF_16820n [ugpC] + HAALTHF_05620n [ugpE]/HAALTHF_05630n [ugpE]/HAALTHF_16770n [ugpE] + ugpA + HAALTHF_05600n [ugpB]/HAALTHF_16810n [ugpB] (relation type not given).
  Glycerol is linked to the complex of HAALTHF_40230n [glpS] + HAALTHF_40280n [glpQ] + HAALTHF_40270n [glpP] + HAALTHF_40320n [glpV] + HAALTHF_40260n [glpT] (relation type not given).

Genes
  cysP (HAALTHF_45860n): thiosulfate transporter subunit [K02048]
  cysT (HAALTHF_45870n): sulfate ABC transporter permease subunit CysT [K02046]
  HAALTHF_45890n: hypothetical protein [K02047]
  HAALTHF_45920n: hypothetical protein [K02045; EC 7.3.2.3]
  HAALTHF_30240n: hypothetical protein [K05772]
  HAALTHF_30260n: ABC transporter permease [K05773]
  HAALTHF_30250n: ABC transporter ATP-binding protein [K06857; EC 7.3.2.6]
  HAALTHF_37240n: ABC transporter ATP-binding protein [K15598]
  HAALTHF_20730n: hypothetical protein [K02020]
  HAALTHF_20750n: hypothetical protein [K02018]
  HAALTHF_20760n: hypothetical protein [K02017; EC 7.3.2.5]
  HAALTHF_18460n: hypothetical protein [K02012]
  potF (HAALTHF_46260n): putrescine-binding periplasmic protein [K11073]
  potI (HAALTHF_46180n): putrescine ABC transporter permease PotI [K11074]
  HAALTHF_46190n: hypothetical protein [K11075]
  opuAC (HAALTHF_20800n): glycine/betaine ABC transporter [K02002]
  HAALTHF_22990n: hypothetical protein [K02002]
  HAALTHF_26900n: hypothetical protein [K02002]
  HAALTHF_40130n: glycine/betaine ABC transporter substrate-binding protein [K02002]
  HAALTHF_23010n: hypothetical protein [K02001]
  HAALTHF_23020n: hypothetical protein [K02000; EC 7.6.2.9]
  HAALTHF_36430n: hypothetical protein [K05845]
  HAALTHF_36450n: osmoprotectant uptake system permease [K05846]
  HAALTHF_36440n: hypothetical protein [K05847; EC 7.6.2.9]
  HAALTHF_42770n: hypothetical protein [K10108]
  HAALTHF_42800n: hypothetical protein [K10109]
  HAALTHF_42820n: hypothetical protein [K10110]
  malK (HAALTHF_42850n): maltose/maltodextrin import ATP-binding protein MalK [K10111; EC 7.5.2.-]
  HAALTHF_42990n: hypothetical protein [K10111; EC 7.5.2.-]
  HAALTHF_49950n: sugar ABC transporter substrate-binding protein [K10236]
  HAALTHF_42910n: sugar ABC transporter substrate-binding protein [K10236]
  HAALTHF_42920n: ABC transporter permease [K10237]
  HAALTHF_42930n: sugar ABC transporter permease [K10238]
  HAALTHF_32040n: hypothetical protein [K07323]
  HAALTHF_32030n: outer membrane lipid asymmetry maintenance protein MlaD [K02067]
  HAALTHF_36540n: hypothetical protein [K02067]
  HAALTHF_32020n: hypothetical protein [K02066]
  HAALTHF_36570n: hypothetical protein [K02066]
  HAALTHF_32050n: hypothetical protein [K07122]
  HAALTHF_32000n: hypothetical protein [K02065]
  HAALTHF_36560n: hypothetical protein [K02065]
  HAALTHF_40320n: ABC transporter substrate-binding protein [K17321]
  HAALTHF_40270n: ABC transporter permease [K17322]
  HAALTHF_40280n: hypothetical protein [K17323]
  HAALTHF_40230n: ABC transporter ATP-binding protein [K17324]
  HAALTHF_40260n: hypothetical protein [K17325]
  HAALTHF_05600n: hypothetical protein [K05813]
  HAALTHF_16810n: hypothetical protein [K05813]
  ugpA (HAALTHF_05610n): glycerol-3-phosphate transporter permease [K05814]
  HAALTHF_05620n: hypothetical protein [K05815]
  HAALTHF_05630n: hypothetical protein [K05815]
  HAALTHF_16770n: ABC transporter permease [K05815]
  HAALTHF_05650n: hypothetical protein [K05816; EC 7.6.2.10]
  HAALTHF_16820n: ABC transporter ATP-binding protein [K05816; EC 7.6.2.10]
  HAALTHF_44680n: phosphate ABC transporter substrate-binding protein [K02040]
  HAALTHF_11070n: hypothetical protein [K02040]
  HAALTHF_11060n: hypothetical protein [K02037]
  HAALTHF_44630n: hypothetical protein [K02038]
  HAALTHF_11050n: phosphate transport system permease protein PstA [K02038]
  HAALTHF_44620n: hypothetical protein [K02036; EC 7.3.2.1]
  pstB (HAALTHF_11040n): phosphate import ATP-binding protein PstB [K02036; EC 7.3.2.1]
  phnD (HAALTHF_31290n): putative selenate ABC transporter substrate-binding protein [K02044]
  HAALTHF_31280n: hypothetical protein [K02042]
  phnC (HAALTHF_31300n): phosphonates import ATP-binding protein PhnC [K02041; EC 7.3.2.2]
  glnH (HAALTHF_09580n): amino acid ABC transporter substrate-binding protein [K10036]
  HAALTHF_09590n: hypothetical protein [K10037]
  HAALTHF_09600n: arginine ABC transporter ATP-binding protein [K10038; EC 7.4.2.1]
  HAALTHF_12240n: amino acid ABC transporter substrate-binding protein [K09969]
  HAALTHF_12250n: hypothetical protein [K09969]
  HAALTHF_12220n: amino acid ABC transporter permease [K09970]
  HAALTHF_12200n: amino acid ABC transporter permease [K09971]
  HAALTHF_12190n: hypothetical protein [K09972; EC 7.4.2.1]
  argT (HAALTHF_26720n): ABC transporter substrate-binding protein [K10022]
  HAALTHF_26740n: hypothetical protein [K10023]
  hisQ (HAALTHF_26750n): histidine/lysine/arginine/ornithine ABC transporter permease HisQ [K10024]
  HAALTHF_44230n: hypothetical protein [K01999]
  HAALTHF_44240n: hypothetical protein [K01999]
  HAALTHF_34170n: ABC transporter substrate-binding protein [K01999]
  HAALTHF_34180n: hypothetical protein [K01997]
  HAALTHF_34200n: branched-chain amino acid ABC transporter permease [K01998]
  HAALTHF_34160n: hypothetical protein [K01996]
  metQ (HAALTHF_34920n): lipoprotein [K02073]
  metI (HAALTHF_34930n): D-methionine ABC transporter permease [K02072]
  HAALTHF_34950n: hypothetical protein [K02071]
  HAALTHF_12380n: branched-chain amino acid ABC transporter substrate-binding protein [K11959]
  HAALTHF_12840n: urea ABC transporter substrate-binding protein [K11959]
  HAALTHF_12400n: hypothetical protein [K11960]
  HAALTHF_12850n: branched-chain amino acid ABC transporter permease [K11960]
  HAALTHF_12430n: hypothetical protein [K11961]
  HAALTHF_12410n: hypothetical protein [K11961]
  HAALTHF_12420n: hypothetical protein [K11961]
  HAALTHF_12440n: ABC transporter ATP-binding protein [K11962]
  HAALTHF_12910n: ABC transporter ATP-binding protein [K11962]
  HAALTHF_12460n: hypothetical protein [K11963]
  HAALTHF_12920n: ABC transporter ATP-binding protein [K11963]
  HAALTHF_37080n: hypothetical protein [K13893]
  HAALTHF_37060n: ABC transporter permease [K13894]
  HAALTHF_37050n: hypothetical protein [K13895]
  HAALTHF_37020n: hypothetical protein [K13896]
  HAALTHF_37010n: hypothetical protein [K13896]
  HAALTHF_37000n: hypothetical protein [K13896]
  HAALTHF_23200n: hypothetical protein [K25286]
  HAALTHF_23220n: iron ABC transporter permease [K23186]
  HAALTHF_23230n: iron ABC transporter permease [K23187]
  HAALTHF_23240n: cobalamin/Fe3+-siderophore ABC transporter ATP-binding protein [K23188; EC 7.2.2.17, 7.2.2.-]
  HAALTHF_50950n: hypothetical protein [K23227]
  HAALTHF_12040n: hypothetical protein [K23227]
  HAALTHF_50770n: hypothetical protein [K23228]
  HAALTHF_51420n: iron-hydroxamate transporter ATP-binding protein [K10829; EC 7.2.2.16]
  HAALTHF_14020n: hypothetical protein [K03523]
  HAALTHF_29200n: hypothetical protein [K10107]
  HAALTHF_29420n: ABC transporter ATP-binding protein [K09689; EC 7.6.2.12]
  HAALTHF_27930n: hypothetical protein [K09693; EC 7.5.2.4]
  HAALTHF_32720n: hypothetical protein [K09808]
  HAALTHF_18470n: hypothetical protein [K09810; EC 7.6.2.-]
  HAALTHF_32730n: hypothetical protein [K09810; EC 7.6.2.-]
  ccmD (HAALTHF_52650n): heme exporter protein D [K02196]
  ccmC (HAALTHF_52660n): heme exporter protein C [K02195]
  ccmB (HAALTHF_52670n): heme exporter protein B [K02194]
  ccmA (HAALTHF_52680n): cytochrome c biogenesis ATP-binding export protein CcmA [K02193; EC 7.6.2.5]
  HAALTHF_00860n: hypothetical protein [K07091]
  HAALTHF_00840n: LPS export ABC transporter permease LptG [K11720]
  HAALTHF_31880n: ABC transporter ATP-binding protein [K06861; EC 7.5.2.5]
  HAALTHF_03020n: hypothetical protein [K19341]
  nosF (HAALTHF_03010n): copper ABC transporter ATP-binding protein [K19340]
  ftsX (HAALTHF_01860n): cell division protein FtsX [K09811]
  HAALTHF_01870n: cell division ATP-binding protein FtsE [K09812]
  HAALTHF_35660n: thiol reductant ABC exporter subunit CydC [K16012]
  HAALTHF_51440n: ABC transporter ATP-binding protein [K06159]
  HAALTHF_50880n: hypothetical protein [K06160]
